Organism: Romboutsia ilealis. Proteins placed by automatic annotation (unreviewed entries).

Sub-pathway: D-fructose 6-phosphate from N-acetylneuraminate
Step 1 of 5: N-acetylneuraminate lyase (EC 4.1.3.3). Genes: nanA (CRIB_614, A0A1V1HZS4)
  aceneuramate = aldehydo-N-acetyl-D-mannosamine + pyruvate [RHEA:23296]
Step 3 of 5: N-acylglucosamine-6-phosphate 2-epimerase (EC 5.1.3.9). Genes: nanE (CRIB_613, A0A1V1HZG5)
  an N-acyl-D-glucosamine 6-phosphate = an N-acyl-D-mannosamine 6-phosphate [RHEA:23932]
Step 5 of 5: glucosamine-6-phosphate deaminase (EC 3.5.99.6). Genes: nagB (CRIB_1275, A0A1V1I102)
  alpha-D-glucosamine 6-phosphate + H2O = beta-D-fructose 6-phosphate + NH4(+) [RHEA:12172]

Pathway: N-acetylneuraminate degradation (amino-sugar metabolism) in Romboutsia ilealis.
